Organism: Calamus simplicifolius
Source: MapMan bin assignment (PLAZA 5.0)

Genes assigned to this bin (6):
CALSI_Maker00022711 CALSI_Maker00049448 CALSI_Maker00017656 CALSI_Maker00024417 CALSI_Maker00017668 CALSI_Maker00010122

MapMan bin: Protein homeostasis > proteolysis > serine-type peptidase activities > chloroplast Clp-type protease complex > proteolytic core component ClpP1/3-6
Identifier: 19.4.2.9.1
Parent bin: Protein homeostasis > proteolysis > serine-type peptidase activities > chloroplast Clp-type protease complex
